Organism: Gallus gallus
Source: TargetScanHuman 8.0
Method: default predictions from seed matches in 3' UTRs; a lower score predicts stronger repression; sites lie in this species' sequence aligned to the human 3' UTR, and genes are matched by the human symbol

Cumulative weighted context++ score -0.4 or lower (53):
AFAP1, ELF5, TSHZ3, UBE2D1, ZNF804A, FST, FRY, TSPAN17, NOVA1, STMN1, ZBED4, KPNA3, SHISA6, ZBTB18, MEGF9, GABRA1, PEDS1, TES, AC068987.1, FZD4, MYCN, EFNB2, TTLL7, QKI, RNF219,
ELOVL5, DNAAF9, SNN, ABHD17C, SPAST, DIPK2A, STC1, AFDN, DAAM2, STRN3, SORCS3, IGIP, TMEM189-UBE2V1, RAI1, MBNL3, HTRA3, NLK, PBX3, PPP2R5E, EIF4G2, CCNT2, ANKRD12, UBE2V1, TEAD1, RAB11FIP4,
PAFAH1B1, ID4, ATP1B1

Score from -0.4 to -0.2 (177):
CXXC4 KCNJ6 FBN2 RP11-176H8.1 PRKAR1A MAFK BEGAIN ARNTL2 PRLR FOXG1 DCBLD2 FAM126B BEND4 GPR85 SKP1 RAB5A FLRT3 CHODL CAPZA2 BACH2 MBNL1 SEPHS1 CTDSPL2 PPFIA1 NID2
SYT10 TENT5A GJA1 SPOCK1 SULT4A1 CXXC5 SOX13 SMARCA5 NREP CTBP1 MSN XYLT1 MBNL2 SHOX INO80D KLF6 TET2 GABBR2 ANKRD50 TNKS2 SCN8A RAB1B MTCL1 ZNF654 ARID4B
CMIP ARPP21 ADAMTS19 ARID1A DMXL2 RBM24 SLC20A2 ROCK2 HNRNPH1 ST6GALNAC3 STK38L YWHAG CPEB1 RAB39B POU2F1 PPTC7 WDR47 MYB CDYL DGKD IPO8 SMC3 PIP5K1B AMMECR1 AXIN2
SLC22A23 FAM76B PTBP1 PAXBP1 AEBP2 NR5A2 ZNF366 PDE4D LRCH2 GRAMD4 TSPAN12 MEX3B JPH1 CAMK2D ATP2B2 ATXN1L HNRNPA3 ATXN1 TMCC1 PPARGC1B CAMSAP2 PPP4R3B NRG2 RSPO2 CEMIP2
MKL2 LRRN1 TFB1M PHF6 MEF2A USP22 HIPK3 PTPRG PROX1 SELT UBE2D2 RASGRF1 ADAMTS3 CDK8 MOB4 PUM2 RNF139 AP3S1 RASL11B DACT1 CCDC85A ARID5B CDK17 NOG RORA
C16orf52 ZNF367 PTCH1 FBN1 TOP1 MAP7D1 SRGAP1 RBBP7 RANBP9 ARG2 ROBO2 ZC2HC1A ZNF703 MAP3K9 RPL36A-HNRNPH2 ELP4 SMARCA2 ADRB1 EHMT1 ADAMTS17 SLC12A2 BUB3 MAP3K4 ARF1 ZNF618
PHTF2 NAP1L1 TBL1XR1 AJAP1 ST18 ENAH LIFR SALL1 LMO3 MSI2 UTY GOLGA4 APP PPP2R2A LCOR ZNF207 EZH2 ABHD17B ACVR2B HSPE1-MOB4 MPRIP HNRNPAB KCNH7 BCL11B MEIS2
UBE2F MTSS1L

Score weaker than -0.2, or not scored (368):
YLPM1, SALL3, RNF38, ARRDC3, TACC2, ZBTB38, ITGA8, LARP4B, ZBTB10, STOX2, CELF2, DNAJC16, UBE2A, SHANK2, TBC1D15, CREB1, FUBP1, BICD2, CHD6, RASA1, RGS17, BLOC1S5, SPATA2, TNPO1, NAA30,
DNAJB4, FAM168A, KDM3B, COPS3, ZBTB20, ZCCHC2, UBA2, TGIF1, ZMYM2, TMEM55A, ZEB1, DR1, USP9, NUFIP2, BMPR1B, ZFAND3, DUSP16, TSHZ2, HDGFRP3, SPTBN1, LHX9, NCOA2, FARSB, HSPA4L, KBTBD2,
GLCCI1, FAT4, SEMA6A, HSPD1, ARSJ, CPEB2, MYO1E, PHF20L1, GRM5, APC, CNOT1, MAPK14, PCDH7, REV3L, SPIN1, ZEB2, SMOC1, LONRF2, FILIP1L, GSK3A, KLF3, KLF9, KBTBD8, POU6F2, PHACTR2,
RIN2, UBE2K, PRRC2C, OSTM1, MAML3, CTBP2, PDE7A, PCSK5, FOSL2, BTAF1, FLRT2, PPP1CB, TNRC6A, PHLDA1, TRAPPC8, FOXP1, RCN2, SIX3, CSNK1A1, GRIA2, CUL4B, COL4A5, SOX9, NR3C2, AGO3,
LDHA, ADGRL2, ATG7, KRT222, MITF, ATP2C1, MYBL1, MYO10, SMARCA1, HEG1, AGAP1, ITSN1, CREBRF, DIP2C, PTPRZ1, FAM222B, BBX, TGIF2, PCGF5, NPAS3, CDH20, AAK1, GAPVD1, MBOAT2, MON2,
HNRNPU, BMPR1A, TNRC6B, AUTS2, DTNA, BCL9, TANC1, MAGI2, EBF1, MAPKAPK5, TM9SF3, SSX2IP, PPP2R2D, EPHA7, PHF3, MAN2A1, CSNK1D, SEL1L, USP47, MDGA2, RFX3, AKAP13, TRPM7, PACSIN2, FLI1,
APLP2, RBBP6, BTBD3, FAM204A, GLI2, NR2F2, RNF111, SPRED1, SCN2A, PDS5B, TRAF3, NR1D2, TMEM132D, NXPH1, RUNX1, SOBP, MED14, LRRC1, TP53INP1, SATB1, EBF2, CACNB2, RREB1, ATAD2B, UBR3,
ANKRD52, RAB11FIP3, PURA, LRATD1, RLIM, CDH2, ITCH, IRF2BPL, NFIL3, DMD, DUSP5, GRIN2A, GATA3, NSD1, SNAP91, NDFIP1, ASH1L, NFASC, FOXP2, UBN2, LDLRAD4, MPPE1, KAT6B, RUNX1T1, GUCY1A2,
SP8, TAOK1, HAPLN1, VKORC1L1, TCF12, ZNF462, PCDH10, ZFP36L2, BICC1, WSB1, USP6NL, SORBS1, MET, ZFHX3, GALNT1, C10orf12, EIF5B, GDF6, ULK2, SASH1, DNMT3A, FER, CBX4, DLC1, THOC2,
TJP1, SETD5, LUC7L, ETS1, ARHGEF3, SIX5, ANKRD28, SCN1A, GFRA1, SST1, SH2B3, FAT3, EFNA5, UTRN, MFSD6, FIGN, ASAP1, ELFN2, SOX11, COL12A1, DYRK1A, EPHA5, MAPK4, FBXW11, ARID2,
FRYL, CNOT6L, PPARGC1A, SRPK2, EIF4E, TRIM24, SESTD1, BAZ2B, BDNF, HEY2, TENM1, NETO2, ALCAM, ANKRD11, PAPPA, DICER1, RAP2C, RAP1B, BZW1, PALM2AKAP2, FOS, ERBB4, NR3C1, ZNRF2, EPC2,
ANTXR2, URI1, CNTNAP5, UBE2W, DLG5, SMOC2, SYNCRIP, LRP12, ANKRD17, UBR5, HIPK2, ZNF507, LONRF3, NAA15, DDX6, ZBTB21, TTN, CEBPA, SLC4A4, DYRK2, SH3PXD2A, RBM25, BNC2, MAGI1, SSH1,
STRBP, SOX6, IQSEC1, HDAC9, KIAA1217, PLPPR5, NDNF, NAV3, MARK1, SETD3, THSD4, MAGI3, USP38, FMN2, GCLC, KHDRBS2, ADARB2, THBS1, ZNF469, KAT7, C6orf62, ZBTB34, SMAP1, TRIO, UNC79,
ZSWIM6, CUL3, LSM14B, KDM6A, NF1, TAB2, PROSER1, TSC22D1, CHORDC1, NFIB, LMTK2, PBRM1, CCT5, FAM222A, NEUROD1, RSBN1L, PPP1R9A, FBXW7, GABRB2, TENM3, RGMA, TDG, AGFG1, DUSP1, FNDC3A,
ZBTB7C, VPS35, REPS1, EEA1, CBFA2T2, PI15, SESN3, MGAT4A, EMSY, USP42, PCDH18, ZFHX4, NACC2, ANK3, PRKCE, FMR1, AMD1, PPP3CA

microRNA family: miR-101-3p/144-3p (seed UACAGUA)
Members: gga-miR-101-3p GUACAGUACUGUGAUAACUGAA; gga-miR-144-3p CUACAGUAUAGAUGAUGUACUC
